(R)-mevalonate biosynthesis in Atta cephalotes

Class: Metabolic intermediate biosynthesis. Proteins placed by automatic annotation (unreviewed entries).

Sub-pathway: (R)-mevalonate from acetyl-CoA
Step 2 of 3: hydroxymethylglutaryl-CoA synthase (EC 2.3.3.10). Genes: 105620227 (A0A158NHW4)
  acetoacetyl-CoA + acetyl-CoA + H2O = (3S)-3-hydroxy-3-methylglutaryl-CoA + CoA + H(+) [RHEA:10188]
Step 3 of 3: hydroxymethylglutaryl-CoA reductase (NADPH) (EC 1.1.1.34). Genes: 105625102 (A0A158NWC6)
  (R)-mevalonate + 2 NADP(+) + CoA = (3S)-3-hydroxy-3-methylglutaryl-CoA + 2 NADPH + 2 H(+) [RHEA:15989]
